Pathway: Inositol phosphate metabolism - Bacteroides eggerthii
KEGG pathway beg00562
Organism: Bacteroides eggerthii (Prokaryotes > Bacteria > Bacteroidota > Bacteroides)
Genes are placed on KEGG's reference pathway by orthology. The organism may not use every step.
Class: Metabolism > Carbohydrate metabolism

Reactions
  1D-myo-Inositol 3-phosphate => myo-Inositol. 1D-myo-Inositol 3-phosphate + H2O <=> myo-Inositol + Orthophosphate (R01187, EC 3.1.3.25). Catalysed by myo-inositol-1(or 4)-monophosphatase: suhB (INE88_01977).
  1-Phosphatidyl-D-myo-inositol => Inositol 1-phosphate. 1-Phosphatidyl-D-myo-inositol + H2O <=> Inositol 1-phosphate + 1,2-Diacyl-sn-glycerol (R03332, EC 4.6.1.13). Catalysed by 1-phosphatidylinositol phosphodiesterase: plcA (INE88_00529).
  Inositol 1-phosphate => myo-Inositol. Inositol 1-phosphate + H2O <=> myo-Inositol + Orthophosphate (R01185, EC 3.1.3.25). Catalysed by myo-inositol-1(or 4)-monophosphatase: suhB.
  Glycerone phosphate => D-Glyceraldehyde 3-phosphate. D-Glyceraldehyde 3-phosphate <=> Glycerone phosphate (R01015, EC 5.3.1.1). Catalysed by triosephosphate isomerase (TIM): tpiA (INE88_01195).
  1D-myo-Inositol 3-phosphate => 1-Phosphatidyl-1D-myo-inositol 3-phosphate. 1D-myo-Inositol 3-phosphate + CDP-diacylglycerol <=> 1-Phosphatidyl-1D-myo-inositol 3-phosphate + CMP (R13328, EC 2.7.8.-). Catalysed by phosphatidylinositol phosphate synthase: INE88_00531.
  myo-Inositol 4-phosphate => myo-Inositol. myo-Inositol 4-phosphate + H2O <=> myo-Inositol + Orthophosphate (R01186, EC 3.1.3.25). Catalysed by myo-inositol-1(or 4)-monophosphatase: suhB.
  D-Glucose 6-phosphate <=> 1D-myo-Inositol 3-phosphate (R07324, EC 5.5.1.4). Catalysed by myo-inositol-1-phosphate synthase: INE88_00534.
